Organism: Aspergillus sergii. Proteins placed by automatic annotation (unreviewed entries).

Other members. Genes: BDV39DRAFT_179881 (A0A5N6WY17)

Pathway: chlorophyll degradation (porphyrin-containing compound metabolism) in Aspergillus sergii.
